L-isoleucine biosynthesis in Allobosea vaviloviae

Class: Amino-acid biosynthesis. Proteins placed by automatic annotation (unreviewed entries).

Sub-pathway: 2-oxobutanoate from pyruvate
Step 1 of 3: (R)-citramalate synthase (EC 2.3.3.21). Genes: AE618_13365 (A0A0N0MBC0), BHK69_15735 (A0A1D7U2Z2)
  pyruvate + acetyl-CoA + H2O = (3R)-citramalate + CoA + H(+) [RHEA:19045]

Sub-pathway: L-isoleucine from 2-oxobutanoate
Step 1 of 4: acetolactate synthase (EC 2.2.1.6). Genes: AE618_00685 (A0A0N1F8L0), AE618_00670 (A0A0N1N2A8), BHK69_24840 (A0A1D7U791), BHK69_24855 (A0A1D7U7C0)
  2 pyruvate + H(+) = (2S)-2-acetolactate + CO2 [RHEA:25249]
Step 2 of 4: ketol-acid reductoisomerase (NADP(+)) (EC 1.1.1.86); ketol-acid reductoisomerase [NAD(P)(+)] (EC 1.1.1.383). Genes: ilvC (AE618_00710, A0A0N1N354), ilvC (BHK69_24800, A0A1D7U7B7)
  (2R)-2,3-dihydroxy-3-methylbutanoate + NADP(+) = (2S)-2-acetolactate + NADPH + H(+) [RHEA:22068]
  (2R,3R)-2,3-dihydroxy-3-methylpentanoate + NADP(+) = (S)-2-ethyl-2-hydroxy-3-oxobutanoate + NADPH + H(+) [RHEA:13493]
Step 3 of 4: dihydroxy-acid dehydratase (EC 4.2.1.9). Genes: ilvD (BHK69_13735, A0A1D7U1Z0)
  (2R)-2,3-dihydroxy-3-methylbutanoate = 3-methyl-2-oxobutanoate + H2O [RHEA:24809]
  (2R,3R)-2,3-dihydroxy-3-methylpentanoate = (S)-3-methyl-2-oxopentanoate + H2O [RHEA:27694]
Step 3 of 4: dihydroxy-acid dehydratase (EC 4.2.1.9). Genes: ilvD (AE618_22345, A0A0N1N0T5), ilvD (BHK69_21405, A0A1D7U5K8)
  (2R,3R)-2,3-dihydroxy-3-methylpentanoate = (S)-3-methyl-2-oxopentanoate + H2O [RHEA:27694]
  (2R)-2,3-dihydroxy-3-methylbutanoate = 3-methyl-2-oxobutanoate + H2O [RHEA:24809]
Step 4 of 4: branched-chain-amino-acid transaminase (EC 2.6.1.42). Genes: ilvE (BHK69_26780, A0A1D7U8A3)
  L-leucine + 2-oxoglutarate = 4-methyl-2-oxopentanoate + L-glutamate [RHEA:18321]
  L-valine + 2-oxoglutarate = 3-methyl-2-oxobutanoate + L-glutamate [RHEA:24813]
  L-isoleucine + 2-oxoglutarate = (S)-3-methyl-2-oxopentanoate + L-glutamate [RHEA:24801]
Step 4 of 4: branched-chain-amino-acid transaminase (EC 2.6.1.42). Genes: ilvE (AE618_14835, A0A0N1FDV3)
  L-valine + 2-oxoglutarate = 3-methyl-2-oxobutanoate + L-glutamate [RHEA:24813]
  L-isoleucine + 2-oxoglutarate = (S)-3-methyl-2-oxopentanoate + L-glutamate [RHEA:24801]
  L-leucine + 2-oxoglutarate = 4-methyl-2-oxopentanoate + L-glutamate [RHEA:18321]
